Riboflavin biosynthesis in Nesterenkonia sphaerica

Class: Cofactor biosynthesis. Proteins placed by automatic annotation (unreviewed entries).

Sub-pathway: 2-hydroxy-3-oxobutyl phosphate from D-ribulose 5-phosphate
Step 1 of 1: 3,4-dihydroxy-2-butanone-4-phosphate synthase (EC 4.1.99.12); GTP cyclohydrolase II (EC 3.5.4.25). Genes: ribB (FEF27_04460, A0A5R9AH92)
  D-ribulose 5-phosphate = (2S)-2-hydroxy-3-oxobutyl phosphate + formate + H(+) [RHEA:18457]
  GTP + 4 H2O = 2,5-diamino-6-hydroxy-4-(5-phosphoribosylamino)-pyrimidine + formate + 2 phosphate + 3 H(+) [RHEA:23704]

Sub-pathway: riboflavin from 2-hydroxy-3-oxobutyl phosphate and 5-amino-6-(D-ribitylamino)uracil
Step 1 of 2: 6,7-dimethyl-8-ribityllumazine synthase (EC 2.5.1.78). Genes: ribH (FEF27_11360, A0A5R9A2A0), ribH (FEF27_04465, A0A5R9AHU8)
  (2S)-2-hydroxy-3-oxobutyl phosphate + 5-amino-6-(D-ribitylamino)uracil = 6,7-dimethyl-8-(1-D-ribityl)lumazine + phosphate + 2 H2O + H(+) [RHEA:26152]
